# Tryptophan metabolism - Bacteroides fragilis YCH46
KEGG pathway bfr00380
Organism: Bacteroides fragilis YCH46 (Prokaryotes > Bacteria > Bacteroidota > Bacteroides)
Projected from a reference pathway through KEGG orthologs, so not all of it need apply to this organism.
Class: Metabolism > Amino acid metabolism

Reactions
  3-Hydroxyanthranilate => Cinnavalininate. 2 3-Hydroxyanthranilate + 4 Oxygen <=> Cinnavalininate + 2 Superoxide + 2 Hydrogen peroxide + 2 H+ (R02670, EC 1.11.1.6). Catalysed by catalase: BF1245.
  2-Oxoadipate => Glutaryl-CoA. 2-Oxoadipate + CoA + NAD+ <=> Glutaryl-CoA + CO2 + NADH + H+ (R01933, EC 1.2.1.-). Catalysed by dihydrolipoyl dehydrogenase: BF0024, BF1618; 2-oxoglutarate dehydrogenase E2 component (dihydrolipoamide succinyltransferase): BF1621.
